# Lipopolysaccharide biosynthesis - Tenacibaculum pacificus
KEGG pathway tpac00540
Organism: Tenacibaculum pacificus (Prokaryotes > Bacteria > Bacteroidota > Tenacibaculum)
Genes are placed on KEGG's reference pathway by orthology. The organism may not use every step.
Class: Metabolism > Glycan biosynthesis and metabolism

KDO2-lipid A biosynthesis, Raetz pathway, LpxL-LpxM type (module M00060, partly present)
1. UDP-N-acetyl-alpha-D-glucosamine => UDP-3-O-(3-hydroxytetradecanoyl)-N-acetylglucosamine. (3R)-3-Hydroxytetradecanoyl-[acyl-carrier protein] + UDP-N-acetyl-alpha-D-glucosamine <=> Acyl-carrier protein + UDP-3-O-(3-hydroxytetradecanoyl)-N-acetylglucosamine (R04567, EC 2.3.1.129). Catalysed by UDP-N-acetylglucosamine acyltransferase: lpxA (PG913_05070).
2. UDP-3-O-(3-hydroxytetradecanoyl)-N-acetylglucosamine => UDP-3-O-(3-hydroxytetradecanoyl)-D-glucosamine. Reaction R04587. No gene is listed for this step.
3. UDP-3-O-(3-hydroxytetradecanoyl)-D-glucosamine => UDP-2,3-bis(3-hydroxytetradecanoyl)glucosamine. UDP-3-O-(3-hydroxytetradecanoyl)-D-glucosamine + (3R)-3-Hydroxytetradecanoyl-[acyl-carrier protein] <=> UDP-2,3-bis(3-hydroxytetradecanoyl)glucosamine + Acyl-carrier protein (R04550, EC 2.3.1.191). Catalysed by UDP-3-O-[3-hydroxymyristoyl] glucosamine N-acyltransferase: lpxD (PG913_04610), lpxD (PG913_05060), lpxD (PG913_05080).
4. UDP-2,3-bis(3-hydroxytetradecanoyl)glucosamine => Lipid X. UDP-2,3-bis(3-hydroxytetradecanoyl)glucosamine + H2O <=> UMP + Lipid X (R04549, EC 3.6.1.54). Catalysed by UDP-2,3-diacylglucosamine hydrolase: PG913_11770.
5. UDP-2,3-bis(3-hydroxytetradecanoyl)glucosamine + Lipid X => Lipid A disaccharide. UDP-2,3-bis(3-hydroxytetradecanoyl)glucosamine + Lipid X <=> UDP + Lipid A disaccharide (R04606, EC 2.4.1.182). Catalysed by lipid-A-disaccharide synthase: lpxB (PG913_10815).
6. Lipid A disaccharide => 2,3,2'3'-Tetrakis(3-hydroxytetradecanoyl)-D-glucosaminyl-1,6-beta-D-glucosamine 1,4'-bisphosphate. ATP + Lipid A disaccharide <=> ADP + 2,3,2'3'-Tetrakis(3-hydroxytetradecanoyl)-D-glucosaminyl-1,6-beta-D-glucosamine 1,4'-bisphosphate (R04657, EC 2.7.1.130). Catalysed by tetraacyldisaccharide 4'-kinase: lpxK (PG913_03315).
7. 2,3,2'3'-Tetrakis(3-hydroxytetradecanoyl)-D-glucosaminyl-1,6-beta-D-glucosamine 1,4'-bisphosphate => 3-Deoxy-D-manno-octulosonyl-lipid IV(A). Reaction R04658. No gene is listed for this step.
8. 3-Deoxy-D-manno-octulosonyl-lipid IV(A) => KDO2-lipid IVA. Reaction R05074. No gene is listed for this step.
9. KDO2-lipid IVA => Lauroyl-KDO2-lipid IV(A). Dodecanoyl-[acyl-carrier protein] + KDO2-lipid IVA <=> Lauroyl-KDO2-lipid IV(A) + Acyl-carrier protein (R05146, EC 2.3.1.241). Catalysed by Kdo2-lipid IVA lauroyltransferase/acyltransferase: PG913_09690.
10. Lauroyl-KDO2-lipid IV(A) => KDO2-lipid A. Reaction R05075. No gene is listed for this step.

Further reactions
- D-Arabinose 5-phosphate => 3-Deoxy-D-manno-octulosonate 8-phosphate. 3-Deoxy-D-manno-octulosonate 8-phosphate + Orthophosphate <=> Phosphoenolpyruvate + D-Arabinose 5-phosphate + H2O (R03254, EC 2.5.1.55). Catalysed by 2-dehydro-3-deoxyphosphooctonate aldolase (KDO 8-P synthase): kdsA (PG913_09360).
- 3-Deoxy-D-manno-octulosonate 8-phosphate => 3-Deoxy-D-manno-octulosonate. 3-Deoxy-D-manno-octulosonate 8-phosphate + H2O <=> 3-Deoxy-D-manno-octulosonate + Orthophosphate (R03350, EC 3.1.3.45). Catalysed by 3-deoxy-D-manno-octulosonate 8-phosphate phosphatase (KDO 8-P phosphatase): PG913_09710.
- 3-Deoxy-D-manno-octulosonate => CMP-3-deoxy-D-manno-octulosonate. CTP + 3-Deoxy-D-manno-octulosonate <=> Diphosphate + CMP-3-deoxy-D-manno-octulosonate (R03351, EC 2.7.7.38). Catalysed by 3-deoxy-manno-octulosonate cytidylyltransferase (CMP-KDO synthetase): kdsB (PG913_04365).
- Octadecanoyl-[acyl-carrier protein] + H. pylori KDO2-lipid IVA <=> Stearoyl-KDO2-lipid IVA + Acyl-carrier protein (R12193, EC 2.3.1.-). Catalysed by Kdo2-lipid IVA lauroyltransferase/acyltransferase: PG913_09690.
- D-Arabinose 5-phosphate <=> D-Ribulose 5-phosphate (R01530, EC 5.3.1.13). Catalysed by arabinose-5-phosphate isomerase: PG913_05020.
